RNA processing > RNA modification > pseudouridylation
Beta vulgaris, MapMan bin assignment (PLAZA 5.0)

Identifier: 16.5.3
Parent bin: RNA processing > RNA modification
Child terms with annotated genes: RNA processing > RNA modification > pseudouridylation > tRNA pseudouridine synthase (TruA) (6); RNA processing > RNA modification > pseudouridylation > tRNA pseudouridine synthase (TruB) (1); RNA processing > RNA modification > pseudouridylation > tRNA pseudouridine synthase (TruD) (1); RNA processing > RNA modification > pseudouridylation > dual-specificity tRNA/rRNA pseudouridine synthase (RluA) (8); RNA processing > RNA modification > pseudouridylation > tRNA pseudouridine synthase (Pus10) (2)

RNA processing > RNA modification > pseudouridylation > tRNA pseudouridine synthase (TruA) (6):
EL10Ac1g00494, EL10Ac1g01637, EL10Ac2g03627, EL10Ac3g06239, EL10Ac6g14111, EL10Ac7g15868

RNA processing > RNA modification > pseudouridylation > tRNA pseudouridine synthase (TruB) (1):
EL10Ac6g14101

RNA processing > RNA modification > pseudouridylation > tRNA pseudouridine synthase (TruD) (1):
EL10Ac4g09107

RNA processing > RNA modification > pseudouridylation > dual-specificity tRNA/rRNA pseudouridine synthase (RluA) (8):
EL10Ac2g03590, EL10Ac5g11353, EL10Ac4g09820, EL10Ac9g22272, EL10Ac7g18134, EL10Ac6g14155, EL10Ac1g02092, EL10Ac2g03337

RNA processing > RNA modification > pseudouridylation > tRNA pseudouridine synthase (Pus10) (2):
EL10Ac1g02029, EL10Ac1g02030
